# Bacterial secretion system - Flavobacterium faecale
KEGG pathway ffa03070
Organism: Flavobacterium faecale (Prokaryotes > Bacteria > Bacteroidota > Flavobacterium)
The steps and any description are KEGG's general ones. This genome's genes are matched to them by orthology.
Class: Environmental Information Processing > Membrane transport

Gram-negative bacteria secrete a wide range of proteins whose functions include biogenesis of organelles, such as pilli and flagella, nutrient acquisition, virulence, and efflux of drugs and other toxins. Six distinct secretion systems have been shown to mediate protein export through the inner and outer membranes of Gram-negative bacteria. These pathways are highly conserved throughout the Gram-negative bacterial species. In Gram-positive bacteria, secreted proteins are commonly translocated across the single membrane by the Sec pathway or the two-arginine (Tat) pathway.

Genes
FFWV33_15980: hypothetical protein [K12340]
FFWV33_01745: transporter [K12340]
FFWV33_03085: transporter [K12340]
FFWV33_03945: hypothetical protein [K12340]
FFWV33_11590: protein translocase subunit SecDF [K12257]
FFWV33_00180: preprotein translocase subunit SecE [K03073]
FFWV33_00780: preprotein translocase subunit SecG [K03075]
FFWV33_07580: preprotein translocase subunit SecY [K03076]
FFWV33_09040: preprotein translocase subunit YajC [K03210]
FFWV33_18825: membrane protein insertase YidC [K03217]
FFWV33_09440: preprotein translocase subunit SecA [K03070; EC 7.4.2.8]
FFWV33_09575: signal recognition particle-docking protein FtsY [K03110]
FFWV33_08270: signal recognition particle protein [K03106; EC 3.6.5.4]
FFWV33_01200: Sec-independent protein translocase TatA [K03116]
FFWV33_04590: twin-arginine translocase TatA/TatE family subunit [K03116]
FFWV33_08035: twin-arginine translocase subunit TatC [K03118]
